Glycolysis/gluconeogenesis in Neofamilia massiliensis DSM 100639
Subsystem of AGORA2 Neofamilia massiliensis DSM 100639, a genome-scale metabolic model of Neofamilia massiliensis DSM 100639, version 2.01. It holds 23 reactions and 16 genes.
Reactions are grouped by the subsystem they have in other AGORA2 strains.

1. Aldehyde Dehydrogenase (Acetaldehyde, NAD), EC 1.2.1.3, 1.2.1.5
   Acetaldehyde + H2O + NAD+ -> Acetate + 2 H+ + NADH  (cytoplasm)
   Genes: BN2667_RS08485

2. Enolase, EC 4.2.1.11
   D-Glycerate 2-phosphate <-> H2O + Phosphoenolpyruvate  (cytoplasm)
   Genes: BN2667_RS03415

3. Pyruvate Kinase, EC 2.7.1.40
   ADP + H+ + Phosphoenolpyruvate -> ATP + Pyruvate  (cytoplasm)
   Genes: BN2667_RS02325

4. phosphoenolpyruvate synthase, EC 2.7.9.2
   ATP + H2O + Pyruvate -> AMP + 2 H+ + Phosphoenolpyruvate + phosphate  (cytoplasm)
   Genes: BN2667_RS03630

5. GTP:Pyruvate O2-Phosphotransferase, EC 2.7.1.40
   GDP + H+ + Phosphoenolpyruvate -> GTP + Pyruvate  (cytoplasm)
   Genes: BN2667_RS02325

6. CTP:Pyruvate O2-Phosphotransferase, EC 2.7.1.40
   CDP + H+ + Phosphoenolpyruvate -> CTP + Pyruvate  (cytoplasm)
   Genes: BN2667_RS02325

7. UTP:Pyruvate O2-Phosphotransferase, EC 2.7.1.40
   H+ + Phosphoenolpyruvate + UDP -> Pyruvate + UTP  (cytoplasm)
   Genes: BN2667_RS02325

8. DATP:Pyruvate O2-Phosphotransferase, EC 2.7.1.40
   dADP + H+ + Phosphoenolpyruvate -> dATP + Pyruvate  (cytoplasm)
   Genes: BN2667_RS02325

9. DATP:Pyruvate O2-Phosphotransferase, EC 2.7.1.40
   dGDP + H+ + Phosphoenolpyruvate -> dGTP + Pyruvate  (cytoplasm)
   Genes: BN2667_RS02325

10. beta-D-Glucose 6-phosphate ketol-isomerase, EC 5.3.1.9
   beta-D-glucose 6-phosphate <-> D-Fructose 6-phosphate  (cytoplasm)
   Genes: BN2667_RS02150

11. Phosphofructokinase, EC 2.7.1.11
   ATP + D-Fructose 6-phosphate -> ADP + D-Fructose 1,6-bisphosphate + H+  (cytoplasm)
   Genes: BN2667_RS02320

12. Fructose-Bisphosphate Aldolase, EC 4.1.2.13
   D-Fructose 1,6-bisphosphate <-> Dihydroxyacetone phosphate + Glyceraldehyde 3-phosphate  (cytoplasm)
   Genes: BN2667_RS06860

13. Triose-Phosphate Isomerase, EC 5.3.1.1
   Dihydroxyacetone phosphate <-> Glyceraldehyde 3-phosphate  (cytoplasm)
   Genes: BN2667_RS03405

14. Glyceraldehyde-3-Phosphate Dehydrogenase, EC 1.2.1.12, 1.2.1.59
   Glyceraldehyde 3-phosphate + NAD+ + phosphate <-> 3-Phospho-D-glyceroyl phosphate + H+ + NADH  (cytoplasm)
   Genes: BN2667_RS03395

15. Phosphoglycerate Kinase, EC 2.7.2.3
   3-Phospho-D-glycerate + ATP <-> 3-Phospho-D-glyceroyl phosphate + ADP  (cytoplasm)
   Genes: BN2667_RS03400

16. Fructose-Bisphosphatase, EC 3.1.3.11
   D-Fructose 1,6-bisphosphate + H2O -> D-Fructose 6-phosphate + phosphate  (cytoplasm)
   Genes: BN2667_RS04425

17. Glucose-6-Phosphate Isomerase, EC 5.3.1.9
   D-Glucose 6-phosphate <-> D-Fructose 6-phosphate  (cytoplasm)
   Genes: BN2667_RS02150

18. glucose-1-phosphate adenylyltransferase, EC 2.7.7.27
   ATP + D-Glucose 1-phosphate + H+ -> ADP alpha-D-glucoside(2-) + Diphosphate  (cytoplasm)
   Genes: BN2667_RS03375 and BN2667_RS03370

19. Hexokinase (D-Glucose:ATP), EC 2.7.1.1, 2.7.1.2
   ATP + D-glucose -> ADP + D-Glucose 6-phosphate + H+  (cytoplasm)
   Genes: BN2667_RS04630

20. pyruvate dehydrogenase (dihydrolipoamide dehydrogenase), EC 1.8.1.4
   dihydrolipoamide + NAD+ -> H+ + lipoamide + NADH  (cytoplasm)
   Genes: BN2667_RS07870

21. Phosphofructokinase, EC 2.7.1.11
   ATP + D-Tagatose 6-phosphate -> ADP + H+ + D-Tagatose 1,6-biphosphate  (cytoplasm)
   Genes: BN2667_RS02320

22. Phosphoglycerate Mutase, EC 5.4.2.1, 5.4.2.11, 5.4.2.12
   D-Glycerate 2-phosphate <-> 3-Phospho-D-glycerate  (cytoplasm)
   Genes: BN2667_RS03410

23. D-Glyceraldehyde:NAD+ Oxidoreductase Ec:1.2.1.3
   D-Glyceraldehyde + H2O + NAD+ <-> D-glycerate + 2 H+ + NADH  (cytoplasm)
   Genes: BN2667_RS08485